A KEGG organism pathway
Organism: Thiomicrolovo subterrani (Prokaryotes > Bacteria > Campylobacterota > Thiomicrolovo)
Genes are placed on KEGG's reference pathway by orthology. The organism may not use every step.
Only part of this genome's gene assignments is listed here.

[Reactions]
Glutathione => Glutathione disulfide. Hydrogen peroxide + 2 Glutathione <=> Glutathione disulfide + 2 H2O (R00274, EC 1.11.1.9). Catalysed by glutathione peroxidase: WCX49_03565.
Cys-Gly => Glycine + L-Cysteine. Cys-Gly + H2O <=> L-Cysteine + Glycine (R00899, EC 3.4.11.2). Catalysed by aminopeptidase N: pepN (WCX49_10305).
R-S-Cysteinylglycine => S-Substituted L-cysteine + Glycine. R-S-Cysteinylglycine + H2O <=> S-Substituted L-cysteine + Glycine (R04951, EC 3.4.11.2). Catalysed by aminopeptidase N: pepN.
NADP+ => NADPH. beta-D-Glucose 6-phosphate + NADP+ <=> D-Glucono-1,5-lactone 6-phosphate + NADPH + H+ (R02736, EC 1.1.1.363, 1.1.1.49). Catalysed by glucose-6-phosphate 1-dehydrogenase: zwf (WCX49_00055).

The pathway described above: Glutathione metabolism - Thiomicrolovo subterrani
KEGG pathway tsub00480
Class: Metabolism > Metabolism of other amino acids
